Organism: Alcanivorax sediminis. Proteins placed by automatic annotation (unreviewed entries).

Sub-pathway: adenosylcobalamin from cob(II)yrinate a,c-diamide
Step 2 of 7: corrinoid adenosyltransferase (EC 2.5.1.17). Genes: GFN93_14595 (A0A6N7M2U9)
  2 cob(II)yrinate a,c diamide + reduced [electron-transfer flavoprotein] + 2 ATP = 2 adenosylcob(III)yrinate a,c-diamide + 2 triphosphate + oxidized [electron-transfer flavoprotein] + 3 H(+) [RHEA:11528]
  2 cob(II)alamin + reduced [electron-transfer flavoprotein] + 2 ATP = 2 adenosylcob(III)alamin + 2 triphosphate + oxidized [electron-transfer flavoprotein] + 3 H(+) [RHEA:28671]
Step 2 of 7: corrinoid adenosyltransferase (EC 2.5.1.17). Genes: cobO (GFN93_05180, A0A6N7LWM0)
  2 cob(II)alamin + reduced [electron-transfer flavoprotein] + 2 ATP = 2 adenosylcob(III)alamin + 2 triphosphate + oxidized [electron-transfer flavoprotein] + 3 H(+) [RHEA:28671]
  2 cob(II)yrinate a,c diamide + reduced [electron-transfer flavoprotein] + 2 ATP = 2 adenosylcob(III)yrinate a,c-diamide + 2 triphosphate + oxidized [electron-transfer flavoprotein] + 3 H(+) [RHEA:11528]
Step 5 of 7: adenosylcobinamide-phosphate guanylyltransferase (EC 2.7.7.62); adenosylcobinamide kinase (EC 2.7.1.156). Genes: cobU (GFN93_05130, A0A6N7LWK8)
  adenosylcob(III)inamide phosphate + GTP + H(+) = adenosylcob(III)inamide-GDP + diphosphate [RHEA:22712]
  adenosylcob(III)inamide + GTP = adenosylcob(III)inamide phosphate + GDP + H(+) [RHEA:15765]
  adenosylcob(III)inamide + ATP = adenosylcob(III)inamide phosphate + ADP + H(+) [RHEA:15769]
Step 7 of 7: adenosylcobinamide-GDP ribazoletransferase (EC 2.7.8.26). Genes: cobS (GFN93_03595, A0A6N7LPZ5)
  alpha-ribazole 5'-phosphate + adenosylcob(III)inamide-GDP = adenosylcob(III)alamin 5'-phosphate + GMP + H(+) [RHEA:23560]
  alpha-ribazole + adenosylcob(III)inamide-GDP = adenosylcob(III)alamin + GMP + H(+) [RHEA:16049]

Sub-pathway: precorrin-2 from uroporphyrinogen III
Step 1 of 1: uroporphyrinogen-III C-methyltransferase (EC 2.1.1.107); precorrin-2 dehydrogenase (EC 1.3.1.76); sirohydrochlorin ferrochelatase (EC 4.99.1.4). Genes: cobA (GFN93_11660, A0A6N7M0X7)
  uroporphyrinogen III + 2 S-adenosyl-L-methionine = precorrin-2 + 2 S-adenosyl-L-homocysteine + H(+) [RHEA:32459]
  precorrin-2 + NAD(+) = sirohydrochlorin + NADH + 2 H(+) [RHEA:15613]
  siroheme + 2 H(+) = sirohydrochlorin + Fe(2+) [RHEA:24360]

Not placed at a step:
Member: threonine-phosphate decarboxylase (EC 4.1.1.81). Genes: GFN93_05150 (A0A6N7LUD7)
  O-phospho-L-threonine + H(+) = (R)-1-aminopropan-2-yl phosphate + CO2 [RHEA:11492]
Other members. Genes: cobQ (GFN93_05185, A0A6N7LR76), cobD (GFN93_05145, A0A6N7LTU8)

Pathway: adenosylcobalamin biosynthesis (cofactor biosynthesis) in Alcanivorax sediminis.
